L-serine biosynthesis in Microthyrium microscopicum

Class: Amino-acid biosynthesis. Proteins placed by automatic annotation (unreviewed entries).

Sub-pathway: L-serine from 3-phospho-D-glycerate
Step 1 of 3: phosphoglycerate dehydrogenase (EC 1.1.1.95). Genes: BT63DRAFT_400922 (A0A6A6UEN5)
  (2R)-3-phosphoglycerate + NAD(+) = 3-phosphooxypyruvate + NADH + H(+) [RHEA:12641]
Step 1 of 3: phosphoglycerate dehydrogenase (EC 1.1.1.95); 2-oxoglutarate reductase (EC 1.1.1.399). Genes: BT63DRAFT_463547 (A0A6A6U2E8)
  (2R)-3-phosphoglycerate + NAD(+) = 3-phosphooxypyruvate + NADH + H(+) [RHEA:12641]
  (R)-2-hydroxyglutarate + NAD(+) = 2-oxoglutarate + NADH + H(+) [RHEA:49612]
Step 2 of 3: phosphoserine transaminase (EC 2.6.1.52). Genes: BT63DRAFT_419289 (A0A6A6TUH6)
  O-phospho-L-serine + 2-oxoglutarate = 3-phosphooxypyruvate + L-glutamate [RHEA:14329]
  4-(phosphooxy)-L-threonine + 2-oxoglutarate = (R)-3-hydroxy-2-oxo-4-phosphooxybutanoate + L-glutamate [RHEA:16573]

Not placed at a step:
Other members. Genes: BT63DRAFT_377211 (A0A6A6U312)
